Gut microbiome atlas model msp_0829: Valine, leucine and isoleucine biosynthesis
Organism: Lachnoclostridium sp. UBA2905 (metagenomic species pangenome msp_0829)
10 reactions.
The model file names no subsystems; reactions are grouped by the subsystem or pathway that their identifiers have in BiGG, VMH, KEGG or MetaCyc, so a group may be only a fragment of its pathway.

1. rxn00735, EC 1.1.1.85
   NADH + CO2 + 2-Oxobutyrate <-> NAD + D-erythro-3-Methylmalate  (cytosol)

2. rxn02751
   H2O + Citraconate <-> D-erythro-3-Methylmalate  (cytosol)

3. L-Valine:pyruvate aminotransferase (rxn00904), EC 2.6.1.66
   Pyruvate + L-Valine <-> L-Alanine + 3-Methyl-2-oxobutanoate  (cytosol)

4. 3-Carboxy-3-hydroxy-4-methylpentanoate 3-methyl-2-oxobutanoate-lyase (rxn00902), EC 2.3.3.13, 4.1.3.12
   H2O + Acetyl-CoA + 3-Methyl-2-oxobutanoate -> CoA + H+ + 2-Isopropylmalate  (cytosol)

5. 2-Isopropylmalate hydro-lyase (rxn02789), EC 4.2.1.33
   2-Isopropylmalate <-> H2O + 2-Isopropylmaleate  (cytosol)

6. 3-Isopropylmalate hydro-lyase (rxn02811), EC 4.2.1.33
   3-Isopropylmalate <-> H2O + 2-Isopropylmaleate  (cytosol)

7. (R)-2-Methylmalate hydro-lyase (rxn02749), EC 4.2.1.35
   D-Citramalate <-> H2O + Citraconate  (cytosol)

8. 3-Isopropylmalate:NAD+ oxidoreductase (rxn03062), EC 1.1.1.85
   NAD + 3-Isopropylmalate <-> NADH + H+ + 2-isopropyl-3-oxosuccinate  (cytosol)

9. (R)-2,3-Dihydroxy-3-methylpentanoate hydro-lyase (rxn03437), EC 4.2.1.9
   2,3-Dihydroxy-3-methylvalerate -> H2O + 3MOP  (cytosol)

10. 2-aceto-2-hydroxybutanoate synthase (rxn08043), EC 4.1.3.18
   Pyruvate + H+ + 2-Oxobutyrate -> CO2 + 2-Aceto-2-hydroxybutanoate  (cytosol)